A KEGG organism pathway
Organism: Varibaculum cambriense (Prokaryotes > Bacteria > Actinomycetota > Varibaculum)
Projected from a reference pathway through KEGG orthologs, so not all of it need apply to this organism.

Reaction sequence 1:
(1) L-Aspartate => 4-Phospho-L-aspartate. ATP + L-Aspartate <=> ADP + 4-Phospho-L-aspartate (R00480, EC 2.7.2.4). Catalysed by aspartate kinase: CYK25_007770.
(2) 4-Phospho-L-aspartate => L-Aspartate 4-semialdehyde. L-Aspartate 4-semialdehyde + Orthophosphate + NADP+ <=> 4-Phospho-L-aspartate + NADPH + H+ (R02291, EC 1.2.1.11). Catalysed by aspartate-semialdehyde dehydrogenase: CYK25_007765.
(3) L-Aspartate 4-semialdehyde <=> L-Homoserine. L-Homoserine + NAD+ <=> L-Aspartate 4-semialdehyde + NADH + H+ (R01773, EC 1.1.1.3). Catalysed by homoserine dehydrogenase: CYK25_000830. Alternatively: L-Homoserine + NADP+ <=> L-Aspartate 4-semialdehyde + NADPH + H+ (R01775, EC 1.1.1.3). Catalysed by homoserine dehydrogenase: CYK25_000830.
(4) L-Homoserine => O-Phospho-L-homoserine. ATP + L-Homoserine <=> ADP + O-Phospho-L-homoserine (R01771, EC 2.7.1.39). Catalysed by homoserine kinase: thrB (CYK25_000840).
(5) O-Phospho-L-homoserine => L-Threonine. O-Phospho-L-homoserine + H2O <=> L-Threonine + Orthophosphate (R01466, EC 4.2.3.1). Catalysed by threonine synthase: thrC (CYK25_000835).

Reaction sequence 2 (genes listed for only part of it):
(1) 3-Phospho-D-glycerate <=> 3-Phosphonooxypyruvate. 3-Phospho-D-glycerate + NAD+ <=> 3-Phosphonooxypyruvate + NADH + H+ (R01513, EC 1.1.1.95). Catalysed by D-3-phosphoglycerate dehydrogenase / 2-oxoglutarate reductase: CYK25_005850, serA (CYK25_006020).
(2) 3-Phosphonooxypyruvate <=> O-Phospho-L-serine. O-Phospho-L-serine + 2-Oxoglutarate <=> 3-Phosphonooxypyruvate + L-Glutamate (R04173, EC 2.6.1.52). Catalysed by phosphoserine aminotransferase: serC (CYK25_002290).
(3) O-Phospho-L-serine => L-Serine. Reaction R00582. No gene is listed for this step.

Further reactions:
L-Serine => Pyruvate. L-Serine <=> Pyruvate + Ammonia (R00220, EC 4.3.1.19). Catalysed by threonine dehydratase: ilvA (CYK25_005610).
Dihydrolipoylprotein => Lipoylprotein. Dihydrolipoylprotein + NAD+ <=> Lipoylprotein + NADH + H+ (R03815, EC 1.8.1.4). Catalysed by dihydrolipoyl dehydrogenase: lpdA (CYK25_004465).
L-Threonine => 2-Oxobutanoate. L-Threonine <=> 2-Oxobutanoate + Ammonia (R00996, EC 4.3.1.19). Catalysed by threonine dehydratase: ilvA.
L-Serine => L-Tryptophan. L-Serine + Indoleglycerol phosphate <=> L-Tryptophan + D-Glyceraldehyde 3-phosphate + H2O (R02722, EC 4.2.1.20). Catalysed by tryptophan synthase beta chain: CYK25_001375.
D-Glycerate => 2-Phospho-D-glycerate. D-Glycerate + ATP <=> 2-Phospho-D-glycerate + ADP (R08572, EC 2.7.1.165). Catalysed by glycerate 2-kinase: CYK25_002595.
2-Phospho-D-glycerate <=> 3-Phospho-D-glycerate (R01518, EC 5.4.2.11). Catalysed by 2,3-bisphosphoglycerate-dependent phosphoglycerate mutase: CYK25_010840.

Name of this pathway: Glycine, serine and threonine metabolism - Varibaculum cambriense
KEGG pathway vcb00260
Class: Metabolism > Amino acid metabolism

Serine is derived from 3-phospho-D-glycerate, an intermediate of glycolysis, and glycine is derived from serine. Threonine is an essential amino acid, which animals cannot synthesize. In bacteria and plants, threonine is derived from aspartate.

Modules complete in this genome:
Threonine biosynthesis, aspartate => homoserine => threonine (M00018)
